One subsystem of 2763668.3 (emmamglass/ProbioticsAndWomensHealth), a genome-scale metabolic model of Jutongia huaianensis: 13 reactions and 18 genes.
The model file names no subsystems; reactions are grouped by the subsystem or pathway that their identifiers have in BiGG, VMH, KEGG or MetaCyc, so a group may be only a fragment of its pathway.
The model names genes by KEGG entries, such as anr:Ana3638_19510. These are probably homologs, not this organism's own genes.

1. N-Succinyl-L-2,6-Diaminoheptanedioate:2-Oxoglutarate Amino-Transferase, EC 2.6.1.17
   N-Succinyl-L-2,6-diaminopimelate + 2-Oxoglutarate ⇌ N-Succinyl-L-2-amino-6-oxopimelate + L-Glutamate  (cytosol)
   Genes: anr:Ana3638_19510 or lpil:LIP_0307

2. Acetyl-L,L-diaminopimelate aminotransferase, EC 2.6.1.-
   N-acetyl-LL-2,6-diaminopimelate + 2-Oxoglutarate ⇌ L-Glutamate + L-2-Acetamido-6-oxopimelate  (cytosol)
   Genes: stea:C0679_14595

3. 2-Aminoadipic Aminotransferase, EC 2.6.1.39
   L-2-Aminoadipate + 2-Oxoglutarate ⇌ 2-Oxoadipate + L-Glutamate  (cytosol)
   Genes: bsy:I653_04775

4. Acetyl-CoA:L-2,3,4,5-tetrahydrodipicolinate N2-acetyltransferase, EC 2.3.1.89
   H2O + Acetyl-CoA + tetrahydrodipicolinate ⇌ L-2-Acetamido-6-oxopimelate + CoA  (cytosol)
   Genes: fre:Franean1_5884

5. Succinyl-Coa:2,3,4,5-Tetrahydropyridine-2,6-Dicarboxylate N-Succinyltransferase, EC 2.3.1.117
   H2O + Succinyl-CoA + tetrahydrodipicolinate ⇌ N-Succinyl-L-2-amino-6-oxopimelate + CoA  (cytosol)

6. N-Succinyl-LL-2,6-diaminoheptanedioate amidohydrolase, EC 3.5.1.18
   N-Succinyl-L-2,6-diaminopimelate + H2O ⇌ LL-2,6-Diaminopimelate + Succinate  (cytosol)
   Genes: phei:NCTC12003_03145 or pws:A7983_01480

7. DAPE, EC 5.1.1.7
   LL-2,6-Diaminopimelate ⇌ meso-2,6-Diaminopimelate  (cytosol)
   Genes: bprl:CL2_30460

8. DAP-decarboxylase, EC 4.1.1.20
   meso-2,6-Diaminopimelate + H+ → L-Lysine + CO2  (cytosol)
   Genes: caer:CSV91_01285 or bprs:CK3_01760

9. Udp-N-Acetylmuramoyl-L-Alanyl-D-Glutamate:(L)-Meso-2,6-Diaminoheptanedioate Gamma-Ligase (Adp-Forming), EC 6.3.2.13
   UDP-N-acetylmuramoyl-L-alanyl-D-glutamate + ATP + meso-2,6-Diaminopimelate → UDP-N-acetylmuramoyl-L-alanyl-D-gamma-glutamyl-meso-2-6-diaminopimelate + ADP + Phosphate + H+  (cytosol)
   Genes: cls:CXIVA_01040

10. UDP-N-acetylmuramoyl-L-alanyl-D-glutamyl-meso-2,6-diaminopimeloyl-D-alanyl-D-alanine synthetase, EC 6.3.2.10, 6.3.2.15
   Ala-Ala + UDP-N-acetylmuramoyl-L-alanyl-D-gamma-glutamyl-meso-2-6-diaminopimelate + ATP ⇌ UDP-N-acetylmuramoyl-L-alanyl-D-glutamyl-6-carboxy-L-lysyl-D-alanyl- D-alanine + ADP + Phosphate + H+  (cytosol)
   Genes: slac:SKTS_14590 or dsf:UWK_01734 or hmo:HM1_1592 or rgn:RGna_09970 or halk:CUU95_12670

11. Ll-Dap Aminotransferase, EC 2.6.1.83
   2-Oxoglutarate + LL-2,6-Diaminopimelate → H2O + L-Glutamate + H+ + tetrahydrodipicolinate  (cytosol)
   Genes: eel:EUBELI_00672

12. (S)-2,3,4,5-tetrahydropyridine-2,6-dicarboxylate:NAD(P)+ oxidoreductase, EC 1.3.1.26
   tetrahydrodipicolinate + NAD ⇌ Dihydrodipicolinate + NADH + H+  (cytosol)
   Genes: coo:CCU_02860

13. (S)-2,3,4,5-tetrahydropyridine-2,6-dicarboxylate:NAD(P)+ oxidoreductase, EC 1.3.1.26
   NADP + tetrahydrodipicolinate ⇌ NADPH + H+ + Dihydrodipicolinate  (cytosol)
   Genes: coo:CCU_02860

Genes: slac:SKTS_14590, dsf:UWK_01734, hmo:HM1_1592, rgn:RGna_09970, halk:CUU95_12670, anr:Ana3638_19510, lpil:LIP_0307, caer:CSV91_01285, bprs:CK3_01760, cls:CXIVA_01040, coo:CCU_02860, fre:Franean1_5884, phei:NCTC12003_03145, pws:A7983_01480, stea:C0679_14595, bprl:CL2_30460, eel:EUBELI_00672, bsy:I653_04775

Subsystem: Lysine biosynthesis